Phenazine biosynthesis - Plantibacter sp. PA-3-X8
KEGG pathway plap00405
Organism: Plantibacter sp. PA-3-X8 (Prokaryotes > Bacteria > Actinomycetota > Plantibacter)
Projected from a reference pathway through KEGG orthologs, so not all of it need apply to this organism.
Only part of this genome's gene assignments is listed here.
Class: Metabolism > Biosynthesis of other secondary metabolites

Reactions
Chorismate => 2-Amino-2-deoxyisochorismate. 2-Amino-2-deoxyisochorismate + L-Glutamate <=> Chorismate + L-Glutamine (R08956, EC 2.6.1.86). Catalysed by 2-amino-4-deoxychorismate synthase: EAO79_11405.
(1R,10aS)-1,4,10,10a-Tetrahydrophenazine-1-carboxylate => (10aS)-10,10a-Dihydrophenazine-1-carboxylate. (1R,10aS)-1,4,10,10a-Tetrahydrophenazine-1-carboxylate + Oxygen <=> (10aS)-10,10a-Dihydrophenazine-1-carboxylate + Hydrogen peroxide (R11491, EC 1.10.3.16). Catalysed by dihydrophenazinedicarboxylate synthase: pdxH (EAO79_06655).
(1R,6R)-1,4,5,5a,6,9-Hexahydrophenazine-1,6-dicarboxylate => (1R,10aS)-1,4,10,10a-Tetrahydrophenazine-1,6-dicarboxylate. (1R,6R)-1,4,5,5a,6,9-Hexahydrophenazine-1,6-dicarboxylate + Oxygen <=> (1R,10aS)-1,4,10,10a-Tetrahydrophenazine-1,6-dicarboxylate + Hydrogen peroxide (R11489, EC 1.10.3.16). Catalysed by dihydrophenazinedicarboxylate synthase: pdxH.
(1R,10aS)-1,4,10,10a-Tetrahydrophenazine-1,6-dicarboxylate => (5aS)-5,5a-Dihydrophenazine-1,6-dicarboxylate. (1R,10aS)-1,4,10,10a-Tetrahydrophenazine-1,6-dicarboxylate + Oxygen <=> (5aS)-5,5a-Dihydrophenazine-1,6-dicarboxylate + Hydrogen peroxide (R11490, EC 1.10.3.16). Catalysed by dihydrophenazinedicarboxylate synthase: pdxH.
(1R)-1,4,5,10-Tetrahydrophenazine-1-carboxylate => 5,10-Dihydrophenazine-1-carboxylate. (1R)-1,4,5,10-Tetrahydrophenazine-1-carboxylate + Oxygen <=> 5,10-Dihydrophenazine-1-carboxylate + Hydrogen peroxide (R11492, EC 1.10.3.16). Catalysed by dihydrophenazinedicarboxylate synthase: pdxH.
